Nucleotides in Acinetobacter beijerinckii CIP 110307
Subsystem of EMBL GEMs Acinetobacter beijerinckii CIP 110307, a genome-scale metabolic model of Acinetobacter beijerinckii CIP 110307. It holds 3 reactions and 3 genes.
The model file names no subsystems; reactions are grouped by the subsystem or pathway that their identifiers have in BiGG, VMH, KEGG or MetaCyc, so a group may be only a fragment of its pathway.

reaction | equation | compartment | EC | gene rule | PMID
Adenylate kinase | CMP + CTP <=> 2 CDP | cytosol | - | adk | -
Adenylate kinase | CTP + DCMP <=> CDP + DCDP | cytosol | - | adk | -
Sulfate adenylyltransferase | ATP + H+ + Sulfate => Adenosine 5'-phosphosulfate + Diphosphate | cytosol | 2.7.7.4 | cysN and WP_034710328.1 | -

Genes: adk, cysN, WP_034710328.1